MapMan bin: Cell wall organisation > pectin > homogalacturonan > biosynthesis > methyltransferase (QUA)
Species: Brassica oleracea
Database: MapMan bin assignment (PLAZA 5.0)
Identifier: 21.3.1.1.2
Parent bin: Cell wall organisation > pectin > homogalacturonan > biosynthesis

Genes assigned to this bin (2):
- BolC3t16177H
- BolC9t52993H
